# Protein translocation > nucleus > nucleocytoplasmic transport > cargo receptor activities > import karyopherin (IMB3)

Organism: Tripterygium wilfordii
Source: MapMan bin assignment (PLAZA 5.0)

Genes assigned to this bin (5):
TWI32G0486, TWI34G0530, TWI34G1521, TWI34G1671, TWI60G0703

Identifier: 23.5.1.2.4
Parent bin: Protein translocation > nucleus > nucleocytoplasmic transport > cargo receptor activities
